One subsystem of 93222.14 (emmamglass/ProbioticsAndWomensHealth), a genome-scale metabolic model of Pandoraea sputorum: 4 reactions and 13 genes.
The model file names no subsystems; reactions are grouped by the subsystem or pathway that their identifiers have in BiGG, VMH, KEGG or MetaCyc, so a group may be only a fragment of its pathway.
Gene identifiers with a prefix, such as anx:ACH33_09500, appear to be sequence matches in KEGG and can belong to other species.

reaction | equation | compartment | EC | gene rule | PMID
3-hydroxy-5-methylhex-4-enoyl-CoA hydro-lyase | (2E)-5-Methylhexa-2,4-dienoyl-CoA + H2O ⇌ 3-Hydroxy-5-methylhex-4-enoyl-CoA | cytosol | 4.2.1.-, 4.2.1.17 | anx:ACH33_09500 or bof:FQV39_29890 or pspu:NA29_16845 or pspu:NA29_14715 or pspu:NA29_22000 or pspu:NA29_01485 or rbs:RHODOSMS8_01238 or pspu:NA29_06470 | -
3-methylcrotonyl-CoA:acetyl-CoA C-acyltransferase | 5-Methyl-3-oxo-4-hexenoyl-CoA + CoA ⇌ Acetyl-CoA + Dimethylacryloyl-CoA | cytosol | 2.3.1.-, 2.3.1.16 | pspu:NA29_08000 or pspu:NA29_01495 or pspu:NA29_08720 | -
7-methyl-3-oxo-6-octenoyl-CoA:acetyl-CoA C-acyltransferase | 7-Methyl-3-oxo-6-octenoyl-CoA + CoA ⇌ 5-Methylhex-4-enoyl-CoA + Acetyl-CoA | cytosol | 2.3.1.-, 2.3.1.16 | pspu:NA29_08000 or pspu:NA29_01495 or pspu:NA29_08720 | -
3-Hydroxy-3-(4-Methylpent-3-En-1-Yl)Glutaryl-Coa Acetate-Lyase (7-Methyl-3-Oxooct-6-Enoyl-Coa-Forming) | 3-Hydroxy-3-(4-methylpent-3-en-1-yl)glutaryl-CoA ⇌ 7-Methyl-3-oxo-6-octenoyl-CoA + Acetate | cytosol | 4.1.3.26, 4.1.3.4 | pspu:NA29_06230 or pspu:NA29_08265 | -

Subsystem: Geraniol degradation